Organism: Kocuria tytonis. Proteins placed by automatic annotation (unreviewed entries).

Member: coproporphyrinogen III oxidase (coproporphyrin-forming) (EC 1.3.3.15). Genes: hemG (C1C97_003775, A0A495AB85)
  coproporphyrinogen III + 3 O2 = coproporphyrin III + 3 H2O2 [RHEA:43436]
Member: coproporphyrin ferrochelatase (EC 4.99.1.9). Genes: cpfC (C1C97_003765, A0A495A9S6)
  Fe-coproporphyrin III + 2 H(+) = coproporphyrin III + Fe(2+) [RHEA:49572]

Pathway: protoheme biosynthesis (porphyrin-containing compound metabolism) in Kocuria tytonis.
